Teichoic acid biosynthesis in Siminovitchia acidinfaciens

Class: Cell wall biogenesis. Proteins placed by automatic annotation (unreviewed entries).

Member: N-acetylglucosaminyldiphosphoundecaprenol N-acetyl-beta-D-mannosaminyltransferase (EC 2.4.1.187). Genes: D4T97_011140 (A0A429XZL3)
  UDP-N-acetyl-alpha-D-mannosamine + N-acetyl-alpha-D-glucosaminyl-di-trans,octa-cis-undecaprenyl diphosphate = N-acetyl-beta-D-mannosaminyl-(1->4)-N-acetyl-alpha-D-glucosaminyl di-trans,octa-cis-undecaprenyl diphosphate + UDP + H(+) [RHEA:16053]
